L-valine biosynthesis in Pleurocladia lacustris
Subsystem of phaeogem Pleurocladia lacustris, a genome-scale metabolic model of Pleurocladia lacustris. It holds 3 reactions and 6 genes.

1. (R)-2,3-Dihydroxy-3-methylbutanoate:NADP+ oxidoreductase (isomerizing) (ACETOLACTREDUCTOISOM-RXN)
   (S)-2-acetolactate + NADPH + H+ => (2R)-2,3-dihydroxy-3-methylbutanoate + NADP+  (cytosol)
   Genes: (P_lacustris_contig424_10344_1) or (P_lacustris_contig1856_5090_1)

2. (R)-2,3-Dihydroxy-3-methylbutanoate hydro-lyase (DIHYDROXYISOVALDEHYDRAT-RXN)
   (2R)-2,3-dihydroxy-3-methylbutanoate => 3-methyl-2-oxobutanoate + H2O  (cytosol)
   Genes: P_lacustris_contig1063_577_1

3. L-Valine:2-oxoglutarate aminotransferase (BRANCHED-CHAINAMINOTRANSFERVAL-RXN)
   L-valine + 2-oxoglutarate <=> L-glutamate + 3-methyl-2-oxobutanoate  (cytosol)
   Genes: (P_lacustris_contig425_10351_1) or (P_lacustris_contig1139_1095_1) or (P_lacustris_contig241_7250_1)

Genes: P_lacustris_contig424_10344_1, P_lacustris_contig1856_5090_1, P_lacustris_contig425_10351_1, P_lacustris_contig1139_1095_1, P_lacustris_contig241_7250_1, P_lacustris_contig1063_577_1